2016505.3 (emmamglass/ProbioticsAndWomensHealth): Biosynthesis of unsaturated fatty acids
Organism: Parenemella sanctibonifatiensis
13 reactions and 10 genes.
The model file names no subsystems; reactions are grouped by the subsystem or pathway that their identifiers have in BiGG, VMH, KEGG or MetaCyc, so a group may be only a fragment of its pathway.
The model names genes by KEGG entries, such as lse:F1C12_02755. These are probably homologs, not this organism's own genes.

- 3-Oxostearoyl-CoA + NADPH + H+ <=> 3-Hydroxystearoyl-CoA + NADP in the cytosol. rxn07573 (EC 1.1.1.-), encoded by lse:F1C12_02755 or hyh:D3Y59_07045 or cga:Celgi_2688 or css:Cst_c00430 or cdq:BOQ54_03570 or ars:ADJ73_02170.
- (5Z,8Z,11Z,14Z,17Z)-Icosapentaenoyl-CoA + H2O => Eicosapentaenoic acid + CoA + H+ in the cytosol. rxn11714 (EC 3.1.2.2), encoded by dih:G7047_24625 or kfl:Kfla_4128 or halj:G9465_02875.
- 8,11,14-Icosatrienoyl-CoA + H2O => 8,11,14-Icosatrienoate + CoA + H+ in the cytosol. rxn11717 (EC 3.1.2.2), encoded by dih:G7047_24625 or kfl:Kfla_4128 or halj:G9465_02875.
- Icosanoyl-CoA + H2O => Arachidic acid + CoA + H+ in the cytosol. Arachidoyl-Coa Hydrolase (EC 3.1.2.2), encoded by dih:G7047_24625 or kfl:Kfla_4128 or halj:G9465_02875.
- Oleoyl-CoA + H2O => Oleate + CoA + H+ in the cytosol. Oleoyl-CoA hydrolase (EC 3.1.2.-, 3.1.2.2), encoded by dih:G7047_24625 or kfl:Kfla_4128 or halj:G9465_02875.
- alpha-Linolenoyl-CoA + H2O => Linolenate + CoA + H+ in the cytosol. rxn11713 (EC 3.1.2.2), encoded by dih:G7047_24625 or kfl:Kfla_4128 or halj:G9465_02875.
- strcoa + H2O => ocdca + CoA + H+ in the cytosol. Stearoyl-CoA hydrolase (EC 3.1.2.2), encoded by dih:G7047_24625 or kfl:Kfla_4128 or halj:G9465_02875.
- (4Z,7Z,10Z,13Z,16Z,19Z)-Docosahexaenoyl-CoA + H2O => Docosahexaenoic acid + CoA + H+ in the cytosol. rxn11715 (EC 3.1.2.2), encoded by dih:G7047_24625 or kfl:Kfla_4128 or halj:G9465_02875.
- Linoleoyl-CoA + H2O => Linoleate + CoA + H+ in the cytosol. LINOLEOYL-RXN (EC 3.1.2.-, 3.1.2.2), encoded by dih:G7047_24625 or kfl:Kfla_4128 or halj:G9465_02875.
- gamma-Linolenoyl-CoA + H2O => Gamolenic acid + CoA + H+ in the cytosol. rxn11716 (EC 3.1.2.2), encoded by dih:G7047_24625 or kfl:Kfla_4128 or halj:G9465_02875.
- Arachidonyl-CoA + H2O => Arachidonate + CoA + H+ in the cytosol. R08183 (EC 3.1.2.2), encoded by dih:G7047_24625 or kfl:Kfla_4128 or halj:G9465_02875.
- (2E,6Z,9Z,12Z,15Z,18Z)-Tetracosahexa-2,6,9,12,15,18-enoyl-CoA + FADH2 => (6Z,9Z,12Z,15Z,18Z)-Tetracosapentaenoyl-CoA + FAD in the cytosol. rxn07740 (EC 1.3.3.6), encoded by jli:EXU32_07415.
- (2E,6Z,9Z,12Z,15Z,18Z,21Z)-Tetracosahepta-2,6,9,12,15,18,21-enoyl- CoA + FADH2 => (6Z,9Z,12Z,15Z,18Z,21Z)-Tetracosahexaenoyl-CoA + FAD in the cytosol. rxn07724 (EC 1.3.3.6), encoded by jli:EXU32_07415.

Genes: lse:F1C12_02755, hyh:D3Y59_07045, cga:Celgi_2688, css:Cst_c00430, cdq:BOQ54_03570, ars:ADJ73_02170, dih:G7047_24625, kfl:Kfla_4128, halj:G9465_02875, jli:EXU32_07415